Organism: Abyssibacter profundi. Proteins placed by automatic annotation (unreviewed entries).

Sub-pathway: KDO(2)-lipid A from CMP-3-deoxy-D-manno-octulosonate and lipid IV(A)
Step 3 of 4: Kdo2-lipid IVA acyltransferase (EC 2.3.1.241). Genes: lpxL (DEH80_08960, A0A363UKN0)
  an alpha-Kdo-(2->4)-alpha-Kdo-(2->6)-lipid IVA + a fatty acyl-[ACP] = an alpha-Kdo-(2->4)-alpha-Kdo-(2->6)-(acyl)-lipid IVA + holo-[ACP] [RHEA:69396]

Not placed at a step:
Other members. Genes: acpP (DEH80_05600, A0A363UN97)

Pathway: KDO(2)-lipid A biosynthesis (glycolipid biosynthesis) in Abyssibacter profundi.
